Organism: Prasinoderma coloniale
Source: MapMan bin assignment (PLAZA 5.0)

Assembly and nuclear import (3):
PRCOL_00000431 PRCOL_00000652 PRCOL_00002035

Phosphorylation/dephosphorylation (2):
PRCOL_00000302, PRCOL_00003623

Initiation (18):
PRCOL_00002792 PRCOL_00005856 PRCOL_00001395 PRCOL_00001151 PRCOL_00004489 PRCOL_00004411 PRCOL_00001724 PRCOL_00003678 PRCOL_00001942 PRCOL_00004477 PRCOL_00002595 PRCOL_00001661 PRCOL_00002163 PRCOL_00003663 PRCOL_00003562 PRCOL_00005759 PRCOL_00001787 PRCOL_00007010

Co-activation (24):
PRCOL_00001580, PRCOL_00000348, PRCOL_00004169, PRCOL_00003272, PRCOL_00002553, PRCOL_00003918, PRCOL_00000651, PRCOL_00000485, PRCOL_00004328, PRCOL_00006976, PRCOL_00001421, PRCOL_00004234, PRCOL_00005988, PRCOL_00005144, PRCOL_00006189, PRCOL_00003189, PRCOL_00006676, PRCOL_00001626, PRCOL_00000741, PRCOL_00002525, PRCOL_00006138, PRCOL_00000765, PRCOL_00001918, PRCOL_00003244

Elongation (6):
PRCOL_00001916, PRCOL_00007040, PRCOL_00005197, PRCOL_00002517, PRCOL_00006488, PRCOL_00005809

Termination (1):
PRCOL_00003661

Upstream pausing (1):
PRCOL_00003318

MapMan bin: RNA biosynthesis > RNA polymerase II-dependent transcription
Identifier: 15.3
Parent bin: RNA biosynthesis
Child terms with annotated genes: RNA biosynthesis > RNA polymerase II-dependent transcription > RNA polymerase-II assembly and nuclear import (3); RNA biosynthesis > RNA polymerase II-dependent transcription > RNA polymerase-II phosphorylation/dephosphorylation (2); RNA biosynthesis > RNA polymerase II-dependent transcription > transcription initiation (18); RNA biosynthesis > RNA polymerase II-dependent transcription > transcription co-activation (24); RNA biosynthesis > RNA polymerase II-dependent transcription > transcription elongation (6); RNA biosynthesis > RNA polymerase II-dependent transcription > transcription termination (1); RNA biosynthesis > RNA polymerase II-dependent transcription > upstream transcription pausing (1)
